Pyruvate metabolism - Dermatobacter hominis
KEGG pathway dhi00620
Organism: Dermatobacter hominis (Prokaryotes > Bacteria > Actinomycetota > Dermatobacter)
The steps and any description are KEGG's general ones. This genome's genes are matched to them by orthology.
Class: Metabolism > Carbohydrate metabolism

[Pyruvate oxidation, pyruvate => acetyl-CoA (module M00307, complete in this genome)]
1. Pyruvate + Thiamin diphosphate => 2-(alpha-Hydroxyethyl)thiamine diphosphate. Pyruvate + Thiamin diphosphate <=> 2-(alpha-Hydroxyethyl)thiamine diphosphate + CO2 (R00014, EC 1.2.4.1). Catalysed by pyruvate dehydrogenase E1 component: aceE (LH044_19565).
2. 2-(alpha-Hydroxyethyl)thiamine diphosphate + Enzyme N6-(lipoyl)lysine <=> [Dihydrolipoyllysine-residue acetyltransferase] S-acetyldihydrolipoyllysine + Thiamin diphosphate (R03270, EC 1.2.4.1). Catalysed by pyruvate dehydrogenase E1 component: aceE.
3. [Dihydrolipoyllysine-residue acetyltransferase] S-acetyldihydrolipoyllysine <=> Acetyl-CoA + Enzyme N6-(dihydrolipoyl)lysine. Acetyl-CoA + Enzyme N6-(dihydrolipoyl)lysine <=> CoA + [Dihydrolipoyllysine-residue acetyltransferase] S-acetyldihydrolipoyllysine (R02569, EC 2.3.1.12). Catalysed by pyruvate dehydrogenase E2 component (dihydrolipoyllysine-residue acetyltransferase): sucB (LH044_19695).
* Alternative to steps 1-3: Pyruvate => Acetyl-CoA. Pyruvate + CoA + NAD+ <=> Acetyl-CoA + CO2 + NADH + H+ (R00209, EC 1.2.1.104). Catalysed by pyruvate dehydrogenase E1 component: aceE; dihydrolipoyl dehydrogenase: lpdA (LH044_19690); pyruvate dehydrogenase E2 component (dihydrolipoyllysine-residue acetyltransferase): sucB. Alternatively: 2 Reduced ferredoxin + Acetyl-CoA + CO2 + 2 H+ <=> 2 Oxidized ferredoxin + Pyruvate + CoA (R01196, EC 1.2.7.11). Catalysed by 2-oxoglutarate/2-oxoacid ferredoxin oxidoreductase subunit alpha: LH044_15820; 2-oxoglutarate/2-oxoacid ferredoxin oxidoreductase subunit beta: LH044_15825.
4. Enzyme N6-(dihydrolipoyl)lysine <=> Enzyme N6-(lipoyl)lysine. Enzyme N6-(dihydrolipoyl)lysine + NAD+ <=> Enzyme N6-(lipoyl)lysine + NADH + H+ (R07618, EC 1.8.1.4). Catalysed by dihydrolipoyl dehydrogenase: lpdA.

[CAM (Crassulacean acid metabolism), dark (module M00168, complete in this genome)]
1. Phosphoenolpyruvate + CO2 => Oxaloacetate. Orthophosphate + Oxaloacetate <=> H2O + Phosphoenolpyruvate + CO2 (R00345, EC 4.1.1.31). Catalysed by phosphoenolpyruvate carboxylase: ppc (LH044_07065).
2. Oxaloacetate <=> (S)-Malate. (S)-Malate + NAD+ <=> Oxaloacetate + NADH + H+ (R00342, EC 1.1.1.37). Catalysed by malate dehydrogenase: LH044_10375.

[Further reactions]
* Phosphoenolpyruvate => Pyruvate. ATP + Pyruvate <=> ADP + Phosphoenolpyruvate (R00200, EC 2.7.1.40). Catalysed by pyruvate kinase: pyk (LH044_02620).
* Acetate <=> Acetyl adenylate. ATP + Acetate <=> Diphosphate + Acetyl adenylate (R00316, EC 6.2.1.1). Catalysed by acetyl-CoA synthetase: acs (LH044_11185).
* Acetyl adenylate <=> Acetyl-CoA. Acetyl adenylate + CoA <=> AMP + Acetyl-CoA (R00236, EC 6.2.1.1). Catalysed by acetyl-CoA synthetase: acs.
* Acetyl-CoA => Acetoacetyl-CoA. 2 Acetyl-CoA <=> CoA + Acetoacetyl-CoA (R00238, EC 2.3.1.16, 2.3.1.9). Catalysed by acetyl-CoA C-acetyltransferase: LH044_02045, LH044_03610, LH044_05455, LH044_09470, LH044_09880, LH044_11725, LH044_12605, LH044_15900, LH044_15965, LH044_16730, LH044_18195, LH044_18260, LH044_18670.
* (S)-Malate <=> Pyruvate. (S)-Malate + NAD+ <=> Pyruvate + CO2 + NADH + H+ (R00214, EC 1.1.1.38). Catalysed by malate dehydrogenase (oxaloacetate-decarboxylating): LH044_12100.
* Acetyl-CoA => Malonyl-CoA. ATP + Acetyl-CoA + HCO3- <=> ADP + Orthophosphate + Malonyl-CoA (R00742, EC 6.4.1.2). Catalysed by acetyl-CoA/propionyl-CoA/long-chain acyl-CoA carboxylase, biotin carboxylase, biotin carboxyl carrier protein: LH044_19930.
* Acetyl-CoA => alpha-Isopropylmalate. alpha-Isopropylmalate + CoA <=> Acetyl-CoA + 3-Methyl-2-oxobutanoic acid + H2O (R01213, EC 2.3.3.13). Catalysed by 2-isopropylmalate synthase: cimA (LH044_05905), leuA (LH044_18980).
* Phosphoenolpyruvate => Pyruvate. Nucleoside triphosphate + Pyruvate <=> NDP + Phosphoenolpyruvate (R02320, EC 2.7.1.40). Catalysed by pyruvate kinase: pyk.
* Oxaloacetate <=> Phosphoenolpyruvate. GTP + Oxaloacetate <=> GDP + Phosphoenolpyruvate + CO2 (R00431, EC 4.1.1.32). Catalysed by phosphoenolpyruvate carboxykinase (GTP): LH044_05060.
* Oxaloacetate <=> Phosphoenolpyruvate. ITP + Oxaloacetate <=> IDP + Phosphoenolpyruvate + CO2 (R00726, EC 4.1.1.32). Catalysed by phosphoenolpyruvate carboxykinase (GTP): LH044_05060.
* (S)-Malate <=> Fumarate. (S)-Malate <=> Fumarate + H2O (R01082, EC 4.2.1.2). Catalysed by fumarate hydratase, class I: LH044_15210; fumarate hydratase, class II: LH044_13390.
* (S)-Lactate => Pyruvate. (S)-Lactate + 2 Ferricytochrome c <=> Pyruvate + 2 Ferrocytochrome c + 2 H+ (R00196, EC 1.1.2.3). Catalysed by L-lactate dehydrogenase (cytochrome): LH044_16455.
* (S)-Lactate => Acetate. (S)-Lactate + Oxygen <=> Acetate + CO2 + H2O (R00319, EC 1.13.12.4). Catalysed by lactate 2-monooxygenase: LH044_18620.
* Acetaldehyde <=> Acetyl-CoA. Acetaldehyde + CoA + NAD+ <=> Acetyl-CoA + NADH + H+ (R00228, EC 1.2.1.10). Catalysed by acetaldehyde dehydrogenase: LH044_03940.
* Acetaldehyde <=> Acetate. Acetaldehyde + NAD+ + H2O <=> Acetate + NADH + H+ (R00710, EC 1.2.1.3). Catalysed by aldehyde dehydrogenase (NAD+): LH044_03595, LH044_07625, LH044_10410, LH044_18855.
* Ethanol <=> Acetaldehyde. Ethanol + NAD+ <=> Acetaldehyde + NADH + H+ (R00754, EC 1.1.1.1). Catalysed by S-(hydroxymethyl)glutathione dehydrogenase / alcohol dehydrogenase: LH044_09605.
* (R)-S-Lactoylglutathione <=> Methylglyoxal. (R)-S-Lactoylglutathione <=> Glutathione + Methylglyoxal (R02530, EC 4.4.1.5). Catalysed by lactoylglutathione lyase: LH044_17105, LH044_18800.

[Compounds on the reference map, across all species]
Pyruvate; Acetyl-CoA; Acetate; Oxaloacetate; Succinate; Formate; Thiamin diphosphate; Phosphoenolpyruvate; Malonyl-CoA; Acetaldehyde; Fumarate; (S)-Malate; (S)-Lactate; Acetyl phosphate; (R)-Lactate; Acetoacetyl-CoA; (S)-Lactaldehyde; Ethanol; Methylglyoxal; (R)-Lactaldehyde; (R)-2-Hydroxybutane-1,2,4-tricarboxylate; (R)-2-Ethylmalate; alpha-Isopropylmalate; Acetylenedicarboxylate; (R)-S-Lactoylglutathione; 2-Hydroxyethylenedicarboxylate; 2-(alpha-Hydroxyethyl)thiamine diphosphate; Acetyl adenylate; 2-Propylmalate; Enzyme N6-(lipoyl)lysine; Enzyme N6-(dihydrolipoyl)lysine; [Dihydrolipoyllysine-residue acetyltransferase] S-acetyldihydrolipoyllysine

[Modules complete in this genome]
* CAM (Crassulacean acid metabolism), dark (M00168)
* Pyruvate oxidation, pyruvate => acetyl-CoA (M00307)

[Related pathways]
* Glycolysis / Gluconeogenesis; Citrate cycle (TCA cycle); Fatty acid biosynthesis; Alanine, aspartate and glutamate metabolism; Glycine, serine and threonine metabolism; Valine, leucine and isoleucine biosynthesis; Lysine biosynthesis; Glyoxylate and dicarboxylate metabolism; Propanoate metabolism; Butanoate metabolism; Nicotinate and nicotinamide metabolism; Biosynthesis of enediyne antibiotics
